Pathway: Xylene degradation - Pseudomonas fulva
KEGG pathway pfv00622
Organism: Pseudomonas fulva (Prokaryotes > Bacteria > other Gammaproteobacteria > Pseudomonas)
Genes are placed on KEGG's reference pathway by orthology. The organism may not use every step.
Class: Metabolism > Xenobiotics biodegradation and metabolism

Benzoate degradation, benzoate => catechol / methylbenzoate => methylcatechol (module M00551, complete in this genome)
Step 1: Benzoate => (1R,6S)-1,6-Dihydroxycyclohexa-2,4-diene-1-carboxylate. Benzoate + NADH + H+ + Oxygen <=> (1R,6S)-1,6-Dihydroxycyclohexa-2,4-diene-1-carboxylate + NAD+ (R05621, EC 1.14.12.10). Catalysed by benzoate/toluate 1,2-dioxygenase subunit alpha: Psefu_2023; benzoate/toluate 1,2-dioxygenase subunit beta: Psefu_2024; benzoate/toluate 1,2-dioxygenase reductase component: Psefu_2025.
Step 2: (1R,6S)-1,6-Dihydroxycyclohexa-2,4-diene-1-carboxylate => Catechol. (1R,6S)-1,6-Dihydroxycyclohexa-2,4-diene-1-carboxylate + NAD+ <=> Catechol + NADH + CO2 + H+ (R00813, EC 1.3.1.25). Catalysed by dihydroxycyclohexadiene carboxylate dehydrogenase: Psefu_2026.
Step 3: New starting compound: Toluate => cis-1,2-Dihydroxy-4-methylcyclohexa-3,5-diene-1-carboxylate. Toluate + Oxygen + NADH + H+ <=> cis-1,2-Dihydroxy-4-methylcyclohexa-3,5-diene-1-carboxylate + NAD+ (R05290, EC 1.14.12.-). Catalysed by benzoate/toluate 1,2-dioxygenase subunit alpha: Psefu_2023; benzoate/toluate 1,2-dioxygenase subunit beta: Psefu_2024; benzoate/toluate 1,2-dioxygenase reductase component: Psefu_2025.
Step 4: cis-1,2-Dihydroxy-4-methylcyclohexa-3,5-diene-1-carboxylate => 4-Methylcatechol. cis-1,2-Dihydroxy-4-methylcyclohexa-3,5-diene-1-carboxylate + NAD+ <=> 4-Methylcatechol + CO2 + NADH + H+ (R05292, EC 1.3.1.67). Catalysed by dihydroxycyclohexadiene carboxylate dehydrogenase: Psefu_2026.
Step 5: New starting compound: o-Toluate => 1,2-Dihydroxy-6-methylcyclohexa-3,5-dienecarboxylate. o-Toluate + Oxygen + NADH + H+ <=> 1,2-Dihydroxy-6-methylcyclohexa-3,5-dienecarboxylate + NAD+ (R05428, EC 1.14.12.-). Catalysed by benzoate/toluate 1,2-dioxygenase subunit alpha: Psefu_2023; benzoate/toluate 1,2-dioxygenase subunit beta: Psefu_2024; benzoate/toluate 1,2-dioxygenase reductase component: Psefu_2025.
Step 6: 1,2-Dihydroxy-6-methylcyclohexa-3,5-dienecarboxylate => 2,3-Dihydroxytoluene. 1,2-Dihydroxy-6-methylcyclohexa-3,5-dienecarboxylate + NAD+ <=> 2,3-Dihydroxytoluene + NADH + CO2 + H+ (R05314, EC 1.3.1.68). Catalysed by dihydroxycyclohexadiene carboxylate dehydrogenase: Psefu_2026.
Step 7: New starting compound: m-Methylbenzoate => 1,6-Dihydroxy-5-methylcyclohexa-2,4-dienecarboxylate. m-Methylbenzoate + NADH + Oxygen + H+ <=> 1,6-Dihydroxy-5-methylcyclohexa-2,4-dienecarboxylate + NAD+ (R05665, EC 1.14.12.-). Catalysed by benzoate/toluate 1,2-dioxygenase subunit alpha: Psefu_2023; benzoate/toluate 1,2-dioxygenase subunit beta: Psefu_2024; benzoate/toluate 1,2-dioxygenase reductase component: Psefu_2025.
Step 8: 1,6-Dihydroxy-5-methylcyclohexa-2,4-dienecarboxylate => 2,3-Dihydroxytoluene. 1,6-Dihydroxy-5-methylcyclohexa-2,4-dienecarboxylate + NAD+ <=> 2,3-Dihydroxytoluene + CO2 + NADH + H+ (R05309, EC 1.3.1.-). Catalysed by dihydroxycyclohexadiene carboxylate dehydrogenase: Psefu_2026.

Further reactions
  p-Tolualdehyde => Toluate. p-Tolualdehyde + NADP+ + H2O <=> Toluate + NADPH + H+ (R05289, EC 1.2.1.28). Catalysed by benzaldehyde dehydrogenase (NAD): Psefu_4349.
  2-Methylbenzaldehyde => o-Toluate. 2-Methylbenzaldehyde + NADP+ + H2O <=> o-Toluate + NADPH + H+ (R05663, EC 1.2.1.28). Catalysed by benzaldehyde dehydrogenase (NAD): Psefu_4349.
  3-Methylbenzaldehyde => m-Methylbenzoate. 3-Methylbenzaldehyde + NADP+ + H2O <=> m-Methylbenzoate + NADPH + H+ (R05664, EC 1.2.1.28). Catalysed by benzaldehyde dehydrogenase (NAD): Psefu_4349.
  Toluate => cis-1,2-Dihydroxy-4-methylcyclohexa-3,5-diene-1-carboxylate. Toluate + Oxygen + NADPH + H+ <=> cis-1,2-Dihydroxy-4-methylcyclohexa-3,5-diene-1-carboxylate + NADP+ (R05291, EC 1.14.12.-). Catalysed by benzoate/toluate 1,2-dioxygenase subunit alpha: Psefu_2023; benzoate/toluate 1,2-dioxygenase subunit beta: Psefu_2024; benzoate/toluate 1,2-dioxygenase reductase component: Psefu_2025.
  cis-1,2-Dihydroxy-4-methylcyclohexa-3,5-diene-1-carboxylate => 4-Methylcatechol. cis-1,2-Dihydroxy-4-methylcyclohexa-3,5-diene-1-carboxylate + NADP+ <=> 4-Methylcatechol + CO2 + NADPH + H+ (R05293, EC 1.3.1.67). Catalysed by dihydroxycyclohexadiene carboxylate dehydrogenase: Psefu_2026.

Modules complete in this genome
  Benzoate degradation, benzoate => catechol / methylbenzoate => methylcatechol (M00551)
